Organism: Chenopodium quinoa
Source: MapMan bin assignment (PLAZA 5.0)

Genes assigned to this bin (1):
- AUR62026890

MapMan bin: Redox homeostasis > thiol-based redox regulation > thioredoxin activities > Z-type thioredoxin
Identifier: 10.4.3.7
Parent bin: Redox homeostasis > thiol-based redox regulation > thioredoxin activities
